Lipopolysaccharide biosynthesis in Acidovorax caeni R 24608
Subsystem of AGORA2 Acidovorax caeni R 24608, a genome-scale metabolic model of Acidovorax caeni R 24608, version 2.01. It holds 30 reactions and 12 genes.

1. 3-deoxy-D-manno-octulosonic-acid 8-phosphate synthease, reversible, EC 2.5.1.55
   D-Arabinose 5-phosphate + H2O + Phosphoenolpyruvate <-> 3-Deoxy-D-manno-octulosonate 8-phosphate + phosphate  (cytosol)
   Genes: BN2503_RS02105

2. 3-deoxy-manno-octulosonate-8-phosphatase, EC 3.1.3.45
   H2O + 3-Deoxy-D-manno-octulosonate 8-phosphate -> 3-Deoxy-D-manno-2-octulosonate + phosphate  (cytosol)
   Genes: BN2503_RS10510

3. 3-deoxy-manno-octulosonate cytidylyltransferase, EC 2.7.7.38
   CTP + 3-Deoxy-D-manno-2-octulosonate -> CMP-3-deoxy-D-manno-octulosonate + Diphosphate  (cytosol)
   Genes: BN2503_RS07115

4. 3-deoxy-D-manno-octulosonic acid transferase, EC 2.4.99.13
   CMP-3-deoxy-D-manno-octulosonate + KDO-lipid IV(A) <-> CMP + H+ + KDO(2)-lipid IV(A)  (cytosol)

5. Endotoxin Synthesis (lauroyl transferase), EC 2.3.1.-
   Dodecanoyl-ACP (n-C12:0ACP) + KDO(2)-lipid IV(A) -> acyl carrier protein + KDO(2)-lipid IV(A) with laurate  (cytosol)
   Genes: BN2503_RS12565 or BN2503_RS12570

6. Endotoxin Synthesis (myristoyl transferase), EC 2.3.1.-
   KDO(2)-lipid IV(A) with laurate + Myristoyl-ACP (n-C14:0ACP) -> acyl carrier protein + KDO(2)-lipid (A)  (cytosol)

7. heptosyltransferase I (LPS core synthesis), EC 2.4.1.-
   ADP-L-glycero-D-manno-heptose + KDO(2)-lipid (A) -> ADP + H+ + heptosyl-kdo2-lipidA  (cytosol)

8. heptosyltransferase II (LPS core synthesis), EC 2.4.1.-
   ADP-L-glycero-D-manno-heptose + heptosyl-kdo2-lipidA -> ADP + H+ + heptosyl-heptosyl-kdo2-lipidA  (cytosol)

9. LPS heptose kinase I (LPS core synthesis), EC 2.7.1.166
   ATP + heptosyl-heptosyl-kdo2-lipidA -> ADP + H+ + phospho-heptosyl-heptosyl-kdo2-lipidA  (cytosol)

10. heptosyltransferase III (LPS core synthesis), EC 2.4.1.-
   ADP-L-glycero-D-manno-heptose + phospho-heptosyl-heptosyl-kdo2-lipidA -> ADP + H+ + heptosyl-phospho-heptosyl-heptosyl-kdo2-lipidA  (cytosol)

11. LPS heptose kinase II (LPS core synthesis), EC 2.7.1.167
   ATP + heptosyl-phospho-heptosyl-heptosyl-kdo2-lipidA -> ADP + H+ + phospho-heptosyl-phospho-heptosyl-heptosyl-kdo2-lipidA  (cytosol)

12. 3-deoxy-D-manno-octulosonic acid transferase III (LPS core biosynthesis), EC 2.4.99.12
   CMP-3-deoxy-D-manno-octulosonate + phospho-heptosyl-phospho-heptosyl-heptosyl-kdo2-lipidA -> CMP + H+ + kdo-phospho-heptosyl-phospho-heptosyl-heptosyl-kdo2-lipidA  (cytosol)

13. rhamnosyltransferase I (LPS core biosynthesis), EC 2.4.1.-
   dTDP-L-rhamnose + kdo-phospho-heptosyl-phospho-heptosyl-heptosyl-kdo2-lipidA -> dTDP + H+ + inner core oligosaccharide lipid A (E coli)  (cytosol)

14. glucosyltransferase I (LPS core synthesis), EC 2.4.1.-
   inner core oligosaccharide lipid A (E coli) + UDPglucose -> glucosyl-inner core oligosaccharide lipid A + H+ + UDP  (cytosol)

15. galactosyltransferase I (LPS core synthesis), EC 2.4.1.-
   glucosyl-inner core oligosaccharide lipid A + UDPglucose -> galactosyl-glucosyl-inner core oligosaccharide lipid A + H+ + UDP  (cytosol)

16. glucosyltransferase II (LPS core synthesis), EC 2.4.1.-
   galactosyl-glucosyl-inner core oligosaccharide lipid A + UDPglucose -> glucosyl-galactosyl-glucosyl-inner core oligosaccharide lipid A + H+ + UDP  (cytosol)

17. glucosyltransferase III (LPS core synthesis), EC 2.4.1.-
   glucosyl-galactosyl-glucosyl-inner core oligosaccharide lipid A + UDPglucose -> glucosyl-glucosyl-galactosyl-glucosyl-inner core oligosaccharide lipid A + H+ + UDP  (cytosol)

18. heptosyltransferase IV (LPS core synthesis), EC 2.4.1.56
   ADP-L-glycero-D-manno-heptose + glucosyl-glucosyl-galactosyl-glucosyl-inner core oligosaccharide lipid A -> ADP + core oligosaccharide lipid A + H+  (cytosol)

19. 3-deoxy-D-manno-octulosonic acid transferase, EC 2.4.99.12
   CMP-3-deoxy-D-manno-octulosonate + 2,3,23-Tetrakis(beta-hydroxymyristoyl)-D-glucosaminyl-1,6-beta-D-glucosamine 1,4-bisphosphate -> CMP + H+ + KDO-lipid IV(A)  (cytosol)

20. sedoheptulose 7-phosphate isomerase (reversible), EC 5.3.1.-
   Sedoheptulose 7-phosphate <-> D-Glycero-D-manno-heptose 7-phosphate  (cytosol)

21. D-glycero-D-manno-heptose 7-phosphate kinase, EC 2.7.1.167, 2.7.7.70
   ATP + D-Glycero-D-manno-heptose 7-phosphate -> ADP + D-Glycero-D-manno-heptose 1,7-bisphosphate + H+  (cytosol)

22. D-glycero-D-manno-heptose 1,7-bisphosphate phosphatase, EC 3.1.3.82, 3.1.3.83
   D-Glycero-D-manno-heptose 1,7-bisphosphate + H2O -> D-Glycero-D-manno-heptose 1-phosphate + phosphate  (cytosol)
   Genes: BN2503_RS08810

23. D-glycero-D-manno-hepose 1-phosphate adenyltransferase, EC 2.7.1.167, 2.7.7.70
   ATP + D-Glycero-D-manno-heptose 1-phosphate + H+ -> ADP-D-glycero-D-manno-heptose + Diphosphate  (cytosol)

24. ADP-D-glycero-D-manno-heptose epimerase, EC 5.1.3.20
   ADP-D-glycero-D-manno-heptose -> ADP-L-glycero-D-manno-heptose  (cytosol)

25. dTDP-4-dehydrorhamnose reductase, reversible, EC 1.1.1.133
   dTDP-4-dehydro-6-deoxy-L-mannose(2-) + H+ + NADPH <-> dTDP-L-rhamnose + NADP+  (cytosol)
   Genes: BN2503_RS08970

26. UDP-3-O-acetylglucosamine deacetylase, EC 3.5.1.108
   H2O + UDP-3-O-(3-hydroxytetradecanoyl)-N-acetylglucosamine -> Acetate + UDP-3-O-(3-hydroxytetradecanoyl)-D-glucosamine  (cytosol)
   Genes: BN2503_RS04205

27. UDP-3-O-(3-hydroxymyristoyl)glucosamine acyltransferase, EC 2.3.1.191
   (R)-3-Hydroxytetradecanoyl-[acyl-carrier protein] + UDP-3-O-(3-hydroxytetradecanoyl)-D-glucosamine -> acyl carrier protein + H+ + UDP-2,3-bis(3-hydroxytetradecanoyl)glucosamine  (cytosol)
   Genes: BN2503_RS03915

28. Lipid A disaccaride synthase, EC 2.4.1.182
   2,3-Bis(3-hydroxytetradecanoyl)-beta-D-glucosaminyl 1-phosphate + UDP-2,3-bis(3-hydroxytetradecanoyl)glucosamine -> H+ + Lipid A Disaccharide + UDP  (cytosol)
   Genes: BN2503_RS03900

29. Tetraacyldisaccharide 4kinase, EC 2.7.1.130
   ATP + Lipid A Disaccharide -> ADP + H+ + 2,3,23-Tetrakis(beta-hydroxymyristoyl)-D-glucosaminyl-1,6-beta-D-glucosamine 1,4-bisphosphate  (cytosol)
   Genes: BN2503_RS07125

30. UDP-sugar hydrolase, EC 3.6.1.45
   H2O + UDP-2,3-bis(3-hydroxytetradecanoyl)glucosamine -> 2 H+ + 2,3-Bis(3-hydroxytetradecanoyl)-beta-D-glucosaminyl 1-phosphate + UMP  (cytosol)
   Genes: BN2503_RS01715